CMP-3-deoxy-D-manno-octulosonate biosynthesis in Stratiformator vulcanicus

Class: Nucleotide-sugar biosynthesis. Proteins placed by automatic annotation (unreviewed entries).

Sub-pathway: CMP-3-deoxy-D-manno-octulosonate from 3-deoxy-D-manno-octulosonate and CTP
Step 1 of 1: 3-deoxy-manno-octulosonate cytidylyltransferase (EC 2.7.7.38). Genes: kpsU (Pan189_20070, A0A517R156)
  3-deoxy-alpha-D-manno-oct-2-ulosonate + CTP = CMP-3-deoxy-beta-D-manno-octulosonate + diphosphate [RHEA:23448]
